Disease: Fanconi anemia complementation group E
Species: Mus musculus
Database: Rat Genome Database disease ontology annotations
Description: A Fanconi anemia that has material basis in homozygous mutation in the FANCE gene on chromosome 6p22-p21.
Identifier: DOID:0111084
Synonyms: FACE; FANCE; FANCE-RELATED CONDITION
Parent terms: is a autosomal recessive disease; is a Fanconi anemia
Evidence codes: ISO sequence orthology

Genes annotated directly (1):
- Fance (Fanconi anemia, complementation group E): ISO from OMIM; ISO from ClinVar PMID:10205272
